Hyaluronan biosynthesis in Ficedula albicollis

Class: Glycan biosynthesis. Proteins placed by automatic annotation (unreviewed entries).

Member: hyaluronan synthase (EC 2.4.1.212). Genes: HAS2 (A0A803VI94)
  N-acetyl-beta-D-glucosaminyl-(1->4)-[hyaluronan](n) + UDP-alpha-D-glucuronate = [hyaluronan](n+1) + UDP + H(+) [RHEA:12528]
  [hyaluronan](n) + UDP-N-acetyl-alpha-D-glucosamine = N-acetyl-beta-D-glucosaminyl-(1->4)-[hyaluronan](n) + UDP + H(+) [RHEA:20465]
